16bestgem Ascophyllum nodosum MALE: L-leucine degradation I
Organism: Ascophyllum nodosum
6 reactions and 30 genes.

- L-leucine + 2-oxoglutarate <-> L-glutamate + 4-methyl-2-oxopentanoate in the cytosol. L-Leucine:2-oxoglutarate aminotransferase, encoded by (A_nodosum_M_contig9754_3_1) or (A_nodosum_M_contig35_86_2) or (A_nodosum_M_contig2571_4_2) or (A_nodosum_M_contig2571_19_1 and A_nodosum_M_contig2571_4_3 and A_nodosum_M_contig2571_4_2) or (A_nodosum_M_contig2571_4_3) or (A_nodosum_M_contig1975_12_1) or (A_nodosum_M_contig2571_19_1).
- 4-methyl-2-oxopentanoate + CoA + NAD+ -> 3-methylbutanoyl-CoA + CO2 + NADH in the cytosol. 4-methyl-2-oxopentanoate dehydrogenase (acylating), encoded by (A_nodosum_M_contig312_59_3) or (A_nodosum_M_contig312_54_1) or (A_nodosum_M_contig1105_5_1).
- H+ + 3-methylbutanoyl-CoA + an oxidized electron-transfer flavoprotein -> 3-methylcrotonyl-CoA + a reduced electron-transfer flavoprotein in the cytosol. 3-methylbutanoyl-CoA:(acceptor) oxidoreductase, encoded by A_nodosum_M_contig104_46_4.
- 3-methylcrotonyl-CoA + hydrogencarbonate + ATP -> 3-methylglutaconyl-CoA + ADP + phosphate + H+ in the cytosol. 3-Methylcrotonoyl-CoA:carbon-dioxide ligase (ADP-forming), encoded by (A_nodosum_M_contig54_4_5) or (A_nodosum_M_contig472_30_1) or (A_nodosum_M_contig635_27_2 and A_nodosum_M_contig468_15_1) or (A_nodosum_M_contig445_49_4) or (A_nodosum_M_contig6781_1_1) or (A_nodosum_M_contig1116_17_1) or (A_nodosum_M_contig6781_1_1 and A_nodosum_M_contig642_31_1) or (A_nodosum_M_contig1377_3_3) or (A_nodosum_M_contig472_30_1 and A_nodosum_M_contig445_49_4) or (A_nodosum_M_contig468_15_1) or (A_nodosum_M_contig6458_2_1 and A_nodosum_M_contig3932_16_1 and A_nodosum_M_contig5405_2_1 and A_nodosum_M_contig3908_4_1) or (A_nodosum_M_contig3294_7_2 and A_nodosum_M_contig6701_6_1) or (A_nodosum_M_contig18_42_2) or (A_nodosum_M_contig642_31_1).
- (S)-3-hydroxy-3-methylglutaryl-CoA <-> H2O + 3-methylglutaconyl-CoA in the cytosol. (S)-3-Hydroxy-3-methylglutaryl-CoA hydro-lyase, encoded by (A_nodosum_M_contig646_1_3) or (A_nodosum_M_contig1653_13_1) or (A_nodosum_M_contig1361_11_1).
- (S)-3-hydroxy-3-methylglutaryl-CoA -> acetoacetate + acetyl-CoA in the cytosol. (S)-3-Hydroxy-3-methylglutaryl-CoA acetoacetate-lyase, encoded by (A_nodosum_M_contig88_68_2) or (A_nodosum_M_contig18_42_2).

Genes: A_nodosum_M_contig312_59_3, A_nodosum_M_contig312_54_1, A_nodosum_M_contig1105_5_1, A_nodosum_M_contig9754_3_1, A_nodosum_M_contig35_86_2, A_nodosum_M_contig2571_4_2, A_nodosum_M_contig2571_19_1, A_nodosum_M_contig2571_4_3, A_nodosum_M_contig1975_12_1, A_nodosum_M_contig88_68_2, A_nodosum_M_contig18_42_2, A_nodosum_M_contig54_4_5, A_nodosum_M_contig472_30_1, A_nodosum_M_contig635_27_2, A_nodosum_M_contig468_15_1, A_nodosum_M_contig445_49_4, A_nodosum_M_contig6781_1_1, A_nodosum_M_contig1116_17_1, A_nodosum_M_contig642_31_1, A_nodosum_M_contig1377_3_3, A_nodosum_M_contig6458_2_1, A_nodosum_M_contig3932_16_1, A_nodosum_M_contig5405_2_1, A_nodosum_M_contig3908_4_1, A_nodosum_M_contig3294_7_2, A_nodosum_M_contig6701_6_1, A_nodosum_M_contig646_1_3, A_nodosum_M_contig1653_13_1, A_nodosum_M_contig1361_11_1, A_nodosum_M_contig104_46_4